Pathway: Benzoate degradation - Corynebacterium propinquum
KEGG pathway cprp00362
Organism: Corynebacterium propinquum (Prokaryotes > Bacteria > Actinomycetota > Corynebacterium)
The steps and any description are KEGG's general ones. This genome's genes are matched to them by orthology.
Class: Metabolism > Xenobiotics biodegradation and metabolism

## Reactions
  3-Hydroxypimeloyl-CoA => 3-Oxopimeloyl-CoA. 3-Hydroxypimeloyl-CoA + NAD+ <=> 3-Oxopimeloyl-CoA + NADH + H+ (R05305, EC 1.1.1.35). Catalysed by 3-hydroxyacyl-CoA dehydrogenase: I6I69_08410.
  Glutaryl-CoA => Crotonoyl-CoA. Glutaryl-CoA + Electron-transferring flavoprotein <=> Crotonoyl-CoA + Reduced electron-transferring flavoprotein + CO2 (R02488, EC 1.3.8.6). Catalysed by glutaryl-CoA dehydrogenase: I6I69_02170, I6I69_08405, I6I69_10555.
  Crotonoyl-CoA => (S)-3-Hydroxybutanoyl-CoA. (S)-3-Hydroxybutanoyl-CoA <=> Crotonoyl-CoA + H2O (R03026, EC 4.2.1.17). Catalysed by enoyl-CoA hydratase: I6I69_02300.
  (S)-3-Hydroxybutanoyl-CoA => Acetoacetyl-CoA. (S)-3-Hydroxybutanoyl-CoA + NADP+ <=> Acetoacetyl-CoA + NADPH + H+ (R01976, EC 1.1.1.157). Catalysed by 3-hydroxybutyryl-CoA dehydrogenase: I6I69_06205.
  Acetoacetyl-CoA => Acetyl-CoA. 2 Acetyl-CoA <=> CoA + Acetoacetyl-CoA (R00238, EC 2.3.1.9). Catalysed by acetyl-CoA C-acetyltransferase: I6I69_06665, I6I69_08415.
